Organism: Vanilla planifolia
Source: MapMan bin assignment (PLAZA 5.0)

Genes assigned to this bin (9):
HPP92_002418, HPP92_002429, HPP92_002430, HPP92_004973, HPP92_014809, HPP92_022624, HPP92_025346, HPP92_025348, HPP92_025981

MapMan bin: Nutrient uptake > phosphorus assimilation > phosphate uptake > phosphate transporter (PHT1)
Identifier: 25.3.2.1
Parent bin: Nutrient uptake > phosphorus assimilation > phosphate uptake
